Amino Acid Metabolism in Sulfitobacter noctilucae NB 68
Subsystem of EMBL GEMs Sulfitobacter noctilucae NB 68, a genome-scale metabolic model of Sulfitobacter noctilucae NB 68. It holds 3 reactions and 3 genes.
The model file names no subsystems; reactions are grouped by the subsystem or pathway that their identifiers have in BiGG, VMH, KEGG or MetaCyc, so a group may be only a fragment of its pathway.

reaction | equation | compartment | EC | gene rule | PMID
ALAD_L: L-alanine dehydrogenase | L-Alanine + H2O + Nicotinamide adenine dinucleotide → H+ + Nicotinamide adenine dinucleotide - reduced + Ammonium + Pyruvate | cytosol | 1.4.1.1 | WP_025051453.1 | -
ORNTAC: Ornithine transacetylase | N2-Acetyl-L-ornithine + L-Glutamate ⇌ N-Acetyl-L-glutamate + Ornithine | cytosol | 2.3.1.35 | WP_025051756.1 or WP_025053156.1 | -
STPT1: Phosphoserine:homoserine phosphotransferase | L-Homoserine + O-Phospho-L-serine → O-Phospho-L-homoserine + L-Serine | cytosol | - | - | -